Organism: Cupriavidus alkaliphilus. Proteins placed by automatic annotation (unreviewed entries).

Other members. Genes: FHX61_001788 (A0A7W4YPV2)

Pathway: hopanoid biosynthesis (secondary metabolite biosynthesis) in Cupriavidus alkaliphilus.
